# Staphylococcus aureus subsp. aureus EDCC5398

Carbohydrate-active enzymes of this genome, by CAZy family (locus or protein name [GenBank protein]).
Taxonomy ID: 46170
Lineage: cellular organisms; Bacteria; Bacillati; Bacillota; Bacilli; Caryophanales; Staphylococcaceae; Staphylococcus; Staphylococcus aureus
Glycoside Hydrolases (GH) in 17 proteins; GlycosylTransferases (GT) in 23 proteins; Polysaccharide Lyases (PL) in 1 proteins; Carbohydrate Esterases (CE) in 2 proteins; Carbohydrate-Binding Modules (CBM) in 6 proteins

GH1
  HLB22_11265 (LacG) [QJR42560.1]
  HLB22_01195 [QJR40751.1]
GH13
  HLB22_07555 [QJR41922.1]
  HLB22_02105 (TreC) [QJR40917.1]
GH32
  HLB22_10435 [QJR42416.1]
GH73
  HLB22_08905 [QJR42179.1]
  HLB22_04705 [QJR41389.1]
  HLB22_13785 [QJR43032.1]
  HLB22_06510 [QJR41727.1]
  HLB22_12820 [QJR42856.1]
  HLB22_11850 [QJR42673.1]
GH170
  HLB22_00825 [QJR40683.1]
GHnc
  HLB22_00390 [QJR40606.1]
  HLB22_10755 (SceD) [QJR42472.1]
  HLB22_13355 (IsaA) [QJR42951.1]
  HLB22_10060 [QJR42350.1]
  HLB22_07185 [QJR41853.1]
GT2
  HLB22_01150 [QJR40742.1]
  HLB22_03380 [QJR41143.1]
  HLB22_03050 [QJR41079.1]
  HLB22_13325 [QJR42946.1]
  HLB22_13895 (PgaC) [QJR43051.1]
GT4
  HLB22_00660 [QJR40655.1]
  HLB22_02680 [QJR41008.1]
  HLB22_04615 (fragment) [QJR41372.1]
  HLB22_00675 [QJR40658.1]
  HLB22_13805 (GtfA) [QJR43036.1]
  HLB22_06945 (BshA) [QJR41808.1]
  HLB22_11355 [QJR42577.1]
  HLB22_00525 [QJR40632.1]
  HLB22_02675 [QJR41007.1]
GT8
  HLB22_13800 (GtfB) [QJR43035.1]
GT26
  HLB22_03030 [QJR41075.1]
GT28
  HLB22_04495 [QJR41355.1]
  HLB22_06750 [QJR41772.1]
GT51
  HLB22_06905 [QJR41801.1]
  HLB22_08650 [QJR42131.1]
  HLB22_09590 (SgtB) [QJR42264.1]
GT119
  HLB22_05005 [QJR41449.1]
  HLB22_10700 [QJR42461.1]
PL8
  HLB22_11340 [QJR42574.1]
CE4
  HLB22_13905 (IcaB) [QJR43053.1]
CE9
  HLB22_03365 (NagA) [QJR41140.1]
CBM50
  HLB22_07065 (EbpS) [QJR41832.1]
  HLB22_00425 (SpA) [QJR40612.1]
  HLB22_03650 [QJR41195.1]
  HLB22_05705 [QJR41582.1]
CBM50+CBM50
  HLB22_03175 [QJR41103.1]
CBM50+CBM50+CBM50
  HLB22_02050 (AaA) [QJR40907.1]